A KEGG organism pathway
Organism: Drosophila simulans (Eukaryotes > Animals > Insects > Diptera)
Projected from a reference pathway through KEGG orthologs, so not all of it need apply to this organism.

## Reaction sequence 1 (genes listed for only part of it)
1. D-Glucose 1-phosphate => UDP-glucose. UTP + D-Glucose 1-phosphate <=> Diphosphate + UDP-glucose (R00289, EC 2.7.7.9). Catalysed by UTP--glucose-1-phosphate uridylyltransferase: Dsim_GD12937 (Dsimw501_GD12937).
2. UDP-glucose => Amylose. UDP-glucose + Amylose <=> UDP + Amylose (R00292, EC 2.4.1.11). Catalysed by glycogen synthase: Dsim_GD20381 (Dsimw501_GD20381); glycogenin: Dsim_GD11576 (Dsimw501_GD11576).
3. From the substrate of step 1: D-Glucose 1-phosphate => ADP-glucose. Reaction R00948. No gene is listed for this step.
4. ADP-glucose => Amylose. Reaction R02421. No gene is listed for this step.
5. Amylose <=> Starch (R02110, EC 2.4.1.18). Catalysed by 1,4-alpha-glucan branching enzyme: Dsim_GD10945 (Dsimw501_GD10945).

## Reaction sequence 2
1. Starch => D-Glucose 1-phosphate. Starch + Orthophosphate <=> Amylose + D-Glucose 1-phosphate (R02111, EC 2.4.1.1). Catalysed by glycogen phosphorylase: Dsim_GD23132 (Dsimw501_GD23132); glycogen debranching enzyme: Dsim_GD11587 (Dsimw501_GD11587).
2. D-Glucose 1-phosphate <=> D-Glucose 6-phosphate (R08639, EC 5.4.2.2). Catalysed by phosphoglucomutase: Dsim_GD10104 (Dsimw501_GD10104), Dsim_GD27676 (Dsimw501_GD27676).

## Further reactions
* D-Glucose => D-Glucose 6-phosphate. ATP + D-Glucose <=> ADP + D-Glucose 6-phosphate (R00299, EC 2.7.1.1). Catalysed by hexokinase: Dsim_Hex-t1 (Dsimw501_GD21281), Dsim_Hex-t2 (Dsimw501_GD21282), Dsim_GD24777 (Dsimw501_GD24777), Dsim_GD25630 (Dsimw501_GD25630).
* D-Glucose 6-phosphate => D-Glucose. D-Glucose 6-phosphate + H2O <=> D-Glucose + Orthophosphate (R00303, EC 3.1.3.9). Catalysed by glucose-6-phosphatase: Dsim_GD22801 (Dsimw501_GD22801).
* alpha,alpha-Trehalose => D-Glucose. alpha,alpha-Trehalose + H2O <=> 2 D-Glucose (R00010, EC 3.2.1.28). Catalysed by alpha,alpha-trehalase: Dsim_GD11189 (Dsimw501_GD11189), Dsim_GD11560 (Dsimw501_GD11560).
* D-Glucose 6-phosphate <=> D-Fructose 6-phosphate (R00771, EC 5.3.1.9). Catalysed by glucose-6-phosphate isomerase: Dsim_GD28862 (Dsimw501_GD28862).
* UDP-glucose + D-Glucose 6-phosphate => alpha,alpha'-Trehalose 6-phosphate. UDP-glucose + alpha-D-Glucose 6-phosphate <=> UDP + alpha,alpha'-Trehalose 6-phosphate (R02737, EC 2.4.1.15). Catalysed by trehalose 6-phosphate synthase/phosphatase: Dsim_GD23282 (Dsimw501_GD23282).
* alpha,alpha'-Trehalose 6-phosphate => alpha,alpha-Trehalose. alpha,alpha'-Trehalose 6-phosphate + H2O <=> alpha,alpha-Trehalose + Orthophosphate (R02778, EC 3.1.3.12). Catalysed by trehalose 6-phosphate phosphatase: Dsim_GD23468 (Dsimw501_GD23468), Dsim_GD23469 (Dsimw501_GD23469); trehalose 6-phosphate synthase/phosphatase: Dsim_GD23282.
* Starch <=> Dextrin + Maltose (R02112, EC 3.2.1.1). Catalysed by alpha-amylase: Dsim_Amyrel (Dsimw501_GD25526).
* Maltose => D-Glucose. Maltose + H2O <=> 2 D-Glucose (R00028, EC 3.2.1.20). Catalysed by alpha-glucosidase: Dsim_GD10166 (Dsimw501_GD10166), Dsim_GD10167 (Dsimw501_GD10167), Dsim_GD10563 (Dsimw501_GD10563), Dsim_GD10565 (Dsimw501_GD10565), Dsim_GD19231 (Dsimw501_GD19231), Dsim_Mal-B1 (Dsimw501_GD23793), Dsim_Mal-B2 (Dsimw501_GD23794).
* Maltodextrin => Maltose. Maltodextrin + H2O <=> Maltose (R11262, EC 3.2.1.1). Catalysed by alpha-amylase: Dsim_Amyrel.
* Sucrose => D-Glucose + D-Fructose. Sucrose + H2O <=> D-Fructose + D-Glucose (R00801, EC 3.2.1.20). Catalysed by alpha-glucosidase: Dsim_GD10166, Dsim_GD10167, Dsim_GD10563, Dsim_GD10565, Dsim_GD19231, Dsim_Mal-B1, Dsim_Mal-B2.
* D-Fructose => D-Fructose 6-phosphate. ATP + D-Fructose <=> ADP + D-Fructose 6-phosphate (R00760, EC 2.7.1.1). Catalysed by hexokinase: Dsim_Hex-t1, Dsim_Hex-t2, Dsim_GD24777, Dsim_GD25630.

## Other genes on the map
* Dsim_GD25655 (Dsimw501_GD25655): uncharacterized protein [K15779; EC 5.4.2.2, 5.4.2.7]

## Compounds on the reference map, across all species
UDP-glucose; D-Glucose; D-Fructose 6-phosphate; Sucrose; D-Glucose 6-phosphate; D-Fructose; D-Glucose 1-phosphate; Cellobiose; Maltose; Isomaltose; Starch; Dextran; GDP-glucose; ADP-glucose; CDP-glucose; beta-D-Glucose 1-phosphate; alpha,alpha'-Trehalose 6-phosphate; Amylose; Dextrin; Cellulose; beta-D-Glucoside; 1,3-beta-D-Glucan; Cyclomaltodextrin; alpha,alpha-Trehalose; alpha-D-Glucose 1,6-bisphosphate; Levanbiose; Cellodextrin; Maltodextrin; Sucrose 6'-phosphate; Maltose 6'-phosphate; (2,1-beta-D-Fructosyl)n; 6-Phospho-beta-D-glucosyl-(1,4)-D-glucose; 3-Ketosucrose; Levan; 1-alpha-D-[(1->4)-alpha-D-Glucosyl](n-1)-alpha-D-glucopyranoside; Sucrose 6-phosphate; alpha-Maltose 1-phosphate

This pathway is Starch and sucrose metabolism - Drosophila simulans.
KEGG pathway dsi00500
Class: Metabolism > Carbohydrate metabolism

## Modules complete in this genome
* Glycogen degradation, glycogen => glucose-6P (M00855)
* Glycogen biosynthesis, glucose-1P => glycogen/starch (M00854)

## Related pathways
* Glycolysis / Gluconeogenesis; Amino sugar and nucleotide sugar metabolism
